Organism: Temperatibacter marinus NBRC 110045, genome GCF_031598375.1 (Alphaproteobacteria); 6 of 8 orthologous groups of one pathway present.

- Zwf, Glucose-6-phosphate dehydrogenase (COG0364; EC 1.1.1.49): QGN29_RS02125 (WP_310799012.1, 489 aa)
  D-glucose 6-phosphate + NADP(+) = 6-phospho-D-glucono-1,5-lactone + NADPH + H(+)
- Pgl, 6-phosphogluconolactonase (COG0363; EC 3.1.1.31): QGN29_RS02130 (WP_310799013.1, 234 aa)
  6-phospho-D-glucono-1,5-lactone + H2O = 6-phospho-D-gluconate + H(+)
- Rpe, Ribulose-5-phosphate 3-epimerase (COG0036; EC 5.1.3.1): QGN29_RS06990 (WP_310799982.1, 221 aa)
  D-ribulose 5-phosphate = D-xylulose 5-phosphate
- RpiB, Ribose 5-phosphate isomerase B (COG0698; EC 5.3.1.6): QGN29_RS11760 (WP_310798062.1, 144 aa)
  aldehydo-D-ribose 5-phosphate = D-ribulose 5-phosphate
- TktA, Transketolase (COG0021; EC 2.2.1.1): QGN29_RS06445 (WP_310799877.1, 666 aa)
  D-sedoheptulose 7-phosphate + D-glyceraldehyde 3-phosphate = aldehydo-D-ribose 5-phosphate + D-xylulose 5-phosphate
- TalB, Transaldolase (COG0176; EC 2.2.1.2): QGN29_RS06205 (WP_310799830.1, 217 aa)
  D-sedoheptulose 7-phosphate + D-glyceraldehyde 3-phosphate = D-erythrose 4-phosphate + beta-D-fructose 6-phosphate
Not found in this genome: Gnd (COG0362), RpiA (COG0120)

Pathway or system: Pentose phosphate pathway.
